Path2Models BMID000000141944: Amino sugar and nucleotide sugar metabolism
Organism: Magnaporthe oryzae (strain 70-15 / ATCC MYA-4617 / FGSC 8958)
30 reactions and 39 genes.
The model assigns no subsystems; reactions are grouped by the KEGG pathway of their KEGG reaction, so a group may be only a fragment of its pathway. Arrows are two-way because the pipeline did not curate directions.

reaction | equation | compartment | EC | gene rule | PMID
MNXR55998_i: UDP-glucose 4-epimerase | UDP-D-glucose(2-) ⇌ UDP-alpha-D-galactose | intracellular | 5.1.3.2 | MGG_08012 | -
MNXR56013_i: UDP-glucose:alpha-D-galactose-1-phosphate uridylyltransferase | alpha-D-galactose 1-phosphate(2-) + UDP-D-glucose(2-) ⇌ alpha-D-glucose 1-phosphate(2-) + UDP-alpha-D-galactose | intracellular | 2.7.7.12 | MGG_05098 | -
MNXR34277_i: alpha-D-Glucose 1-phosphate 1,6-phosphomutase | alpha-D-glucose 6-phosphate(2-) ⇌ alpha-D-glucose 1-phosphate(2-) | intracellular | 5.4.2.10, 5.4.2.2, 5.4.2.5, 5.4.2.6, 5.4.2.8 | MGG_04495 | -
MNXR37123_i: UTP:alpha-D-glucose-1-phosphate uridylyltransferase | H(+) + diphosphate(3-) + UDP-D-glucose(2-) ⇌ H(+) + UTP (3-) + alpha-D-glucose 1-phosphate(2-) | intracellular | 2.7.7.9 | MGG_01631 | -
MNXR55540_i: UTP:alpha-D-galactose-1-phosphate uridylyltransferase | H(+) + diphosphate(3-) + UDP-alpha-D-galactose ⇌ H(+) + UTP (3-) + alpha-D-galactose 1-phosphate(2-) | intracellular | 2.7.7.10 | MGG_05098 | -
MNXR32659_i: ATP:D-galactose 1-phosphotransferase | H(+) + alpha-D-galactose 1-phosphate(2-) + ADP ⇌ ATP + D-galactopyranose | intracellular | 2.7.1.6 | MGG_05440 | -
MNXR377_i: N-Acetyl-D-glucosamine 1-phosphate 1,6-phosphomutase | N-acetyl-D-glucosamine 6-phosphate ⇌ N-acetyl-alpha-D-glucosamine 1-phosphate(2-) | intracellular | 5.4.2.3 | MGG_11383 | -
MNXR542_i: N-Acetyl-D-glucosamine-6-phosphate amidohydrolase | H2O + N-acetyl-D-glucosamine 6-phosphate ⇌ acetate + 2-ammonio-2-deoxy-D-glucopyranose 6-phosphate(1-) | intracellular | 3.5.1.25 | MGG_00620 or MGG_02834 | -
MNXR37162_i: L-glutamine:D-fructose-6-phosphate isomerase (deaminating) | L-glutamine zwitterion + beta-D-fructofuranose 6-phosphate(2-) ⇌ 2-ammonio-2-deoxy-D-glucopyranose 6-phosphate(1-) + L-glutamate | intracellular | 2.6.1.16 | MGG_11597 or MGG_00625 | -
MNXR37125_i: D-glucosamine-6-phosphate aminohydrolase (ketol isomerizing) | H2O + 2-ammonio-2-deoxy-D-glucopyranose 6-phosphate(1-) ⇌ NH4(+) + beta-D-fructofuranose 6-phosphate(2-) | intracellular | 3.5.99.6 | MGG_00625 or MGG_11597 | -
MNXR35757_i: alpha-D-Glucose 6-phosphate ketol-isomerase | beta-D-fructofuranose 6-phosphate(2-) ⇌ alpha-D-glucose 6-phosphate(2-) | intracellular | 5.3.1.9 | MGG_12822 | -
MNXR14890_i: ATP:alpha-D-glucose 6-phosphotransferase | H(+) + alpha-D-glucose 6-phosphate(2-) + ADP ⇌ ATP + alpha-D-glucose | intracellular | 2.7.1.1, 2.7.1.2 | MGG_00623 or MGG_03041 or MGG_09289 | -
MNXR14977_i: Polyphosphate:D-glucose 6-phosphotransferase | an oligophosphate + alpha-D-glucose ⇌ an oligophosphate + alpha-D-glucose 6-phosphate(2-) | intracellular | 2.7.1.63 | MGG_00623 or MGG_03041 or MGG_09289 | -
MNXR35952_i: ATP:D-fructose 6-phosphotransferase | H(+) + ADP + beta-D-fructofuranose 6-phosphate(2-) ⇌ beta-D-fructofuranose + ATP | intracellular | 2.7.1.1, 2.7.1.4 | MGG_00623 or MGG_03041 or MGG_09289 | -
MNXR35641_i: D-mannose-6-phosphate aldose-ketose-isomerase | beta-D-fructofuranose 6-phosphate(2-) ⇌ D-mannopyranose 6-phosphate(2-) | intracellular | 5.3.1.8 | MGG_10677 | -
MNXR2949_i: ATP:D-mannose 6-phosphotransferase | H(+) + D-mannopyranose 6-phosphate(2-) + ADP ⇌ D-mannopyranose + ATP | intracellular | 2.7.1.1, 2.7.1.7 | MGG_00623 or MGG_03041 or MGG_09289 | -
MNXR15097_i: Protein-N(pai)-phosphohistidine:sugar N(pai)-phosphotransferase | 2 H(+) + D-mannopyranose 6-phosphate(2-) + Protein histidine ⇌ D-mannopyranose + Protein N(pi)-phospho-L-histidine | intracellular | 2.7.1.69 | MGG_00623 or MGG_03041 or MGG_09289 | -
MNXR4351_i: D-mannose 6-phosphate 1,6-phosphomutase | alpha-D-mannose 1-phosphate(2-) ⇌ D-mannopyranose 6-phosphate(2-) | intracellular | 5.4.2.8 | MGG_01637 | -
MNXR375_i: acetyl-CoA:D-glucosamine-6-phosphate N-acetyltransferase | H(+) + CoA + N-acetyl-D-glucosamine 6-phosphate ⇌ acetyl-CoA(4-) + 2-ammonio-2-deoxy-D-glucopyranose 6-phosphate(1-) | intracellular | 2.3.1.4 | MGG_02834 or MGG_00620 | -
MNXR2948_i: ATP:D-glucosamine 6-phosphotransferase | H(+) + 2-ammonio-2-deoxy-D-glucopyranose 6-phosphate(1-) + ADP ⇌ ATP + 2-ammonio-2-deoxy-D-glucopyranose | intracellular | 2.7.1.1, 2.7.1.59, 2.7.1.8 | MGG_00623 or MGG_03041 or MGG_09289 | -
MNXR59301_i: D-Mannitol:NAD+ 2-oxidoreductase | H2O + D-glucosaminide ⇌ D-glucosaminide + 2-ammonio-2-deoxy-D-glucopyranose | intracellular | 3.2.1.165 | MGG_05864 | -
MNXR14528_i: NADH:ferricytochrome-b5 oxidoreductase | 2 ferrocytochrome b5 + NAD(+) ⇌ NADH(2-) + 2 ferricytochrome b5 | intracellular | 1.6.2.2 | MGG_03708 | -
MNXR5635_i: chitobiose N-acetylglucosaminohydrolase | N,N'-diacetylchitobiose + H2O ⇌ 2 N-acetyl-D-glucosamine | intracellular | 3.2.1.52 | MGG_00621 or MGG_09922 or MGG_12291 | -
MNXR35573_i: D-Mannitol:NAD+ 2-oxidoreductase | H2O + chitin ⇌ N-acetyl-D-glucosamine + chitin | intracellular | 3.2.1.14 | MGG_00086 or MGG_01247 or MGG_04073 or MGG_07927 or MGG_08458 | -
MNXR35709_i: [1,4-(N-Acetyl-beta-D-glucosaminyl)]n glycanohydrolase | H2O + chitin ⇌ N-acetyl-D-glucosaminide + chitin | intracellular | 3.2.1.14 | MGG_00086 or MGG_01247 or MGG_04073 or MGG_07927 or MGG_08458 | -
MNXR59356_i: UDP-N-acetyl-D-glucosamine:chitin 4-beta-N-acetylglucosaminyl-transferase | UDP + chitin ⇌ UDP-N-acetyl-alpha-D-glucosamine(2-) + chitin | intracellular | 2.4.1.16 | MGG_01802 or MGG_04145 or MGG_06064 or MGG_09551 or MGG_09962 or MGG_13013 | -
MNXR3412_i: GTP:alpha-D-mannose-1-phosphate guanylyltransferase | H(+) + GTP + alpha-D-mannose 1-phosphate(2-) ⇌ diphosphate(3-) + GDP-alpha-D-mannose | intracellular | 2.7.7.13 | MGG_01288 or MGG_05936 | -
MNXR55693_i: GDP:D-mannose-1-phosphate guanylyltransferase | H(+) + GDP-alpha-D-mannose + phosphate ⇌ H(+) + GDP(2-) + alpha-D-mannose 1-phosphate(2-) | intracellular | 2.7.7.22 | MGG_01288 or MGG_05936 | -
MNXR14817_i: D-xylose xylohydrolase | H2O + 1,4-beta-D-Xylan ⇌ D-xylose + 1,4-beta-D-Xylan | intracellular | 3.2.1.37 | MGG_08985 or MGG_14303 | -
MNXR14886_i: alpha-L-arabinan arabinofuranohydrolase | H2O + Arabinan ⇌ L-arabinopyranose + Arabinan | intracellular | 3.2.1.55 | MGG_01147 or MGG_01389 or MGG_05809 | -

Genes: MGG_12822, MGG_04495, MGG_00623, MGG_03041, MGG_09289, MGG_01631, MGG_10677, MGG_01637, MGG_01288, MGG_05936, MGG_08012, MGG_05098, MGG_05440, MGG_11597, MGG_00625, MGG_08985, MGG_14303, MGG_11383, MGG_00620, MGG_02834, MGG_03708, MGG_05864, MGG_00621, MGG_09922, MGG_12291, MGG_00086, MGG_01247, MGG_04073, MGG_07927, MGG_08458, MGG_01147, MGG_01389, MGG_05809, MGG_01802, MGG_04145, MGG_06064, MGG_09551, MGG_09962, MGG_13013